A KEGG organism pathway
Organism: Vulcanisaeta souniana (Prokaryotes > Archaea > Thermoproteota > Vulcanisaeta)
The steps and any description are KEGG's general ones. This genome's genes are matched to them by orthology.
Only part of this genome's gene assignments is listed here.

[Reactions]
  Starch => D-Glucose 1-phosphate. Starch + Orthophosphate <=> Amylose + D-Glucose 1-phosphate (R02111, EC 2.4.1.1). Catalysed by glycogen phosphorylase: Vsou_01030.
  D-Glucose => D-Glucose 6-phosphate. ATP + D-Glucose <=> ADP + D-Glucose 6-phosphate (R00299, EC 2.7.1.2). Catalysed by glucokinase: Vsou_22170.
  D-Glucose 6-phosphate <=> D-Fructose 6-phosphate (R00771, EC 5.3.1.9). Catalysed by glucose/mannose-6-phosphate isomerase: Vsou_21380.
  Starch => D-Glucose. Starch + H2O <=> D-Glucose + Starch (R01790, EC 3.2.1.3). Catalysed by glucoamylase: Vsou_17090.
  Starch <=> Dextrin + Maltose (R02112, EC 3.2.1.1). Catalysed by alpha-amylase: Vsou_26630.
  Dextrin => D-Glucose. Dextrin + H2O <=> D-Glucose + Dextrin (R01791, EC 3.2.1.3). Catalysed by glucoamylase: Vsou_17090.
  Maltodextrin => Maltose. Maltodextrin + H2O <=> Maltose (R11262, EC 3.2.1.1). Catalysed by alpha-amylase: Vsou_26630.

This pathway is Starch and sucrose metabolism - Vulcanisaeta souniana.
KEGG pathway vso00500
Class: Metabolism > Carbohydrate metabolism
